# Terpenoid backbone biosynthesis - Nitrobacter winogradskyi
KEGG pathway nwi00900
Organism: Nitrobacter winogradskyi (Prokaryotes > Bacteria > Alphaproteobacteria > Nitrobacter)
The steps and any description are KEGG's general ones. This genome's genes are matched to them by orthology.
Class: Metabolism > Metabolism of terpenoids and polyketides

Terpenoids, also known as isoprenoids, are a large class of natural products consisting of isoprene (C5) units. There are two biosynthetic pathways, the mevalonate pathway and the non-mevalonate pathway or the MEP/DOXP pathway, for the terpenoid building blocks: isopentenyl diphosphate (IPP) and dimethylallyl diphosphate (DMAPP). The action of prenyltransferases then generates higher-order building blocks: geranyl diphosphate (GPP), farsenyl diphosphate (FPP), and geranylgeranyl diphosphate (GGPP), which are the precursors of monoterpenoids (C10), sesquiterpenoids (C15), and diterpenoids (C20), respectively. Condensation of these building blocks gives rise to the precursors of sterols (C30) and carotenoids (C40). The MEP/DOXP pathway is absent in higher animals and fungi, but in green plants the MEP/DOXP and mevalonate pathways co-exist in separate cellular compartments. The MEP/DOXP pathway, operating in the plastids, is responsible for the formation of essential oil monoterpenes and linalyl acetate, some sesquiterpenes, diterpenes, and carotenoids and phytol. The mevalonate pathway, operating in the cytosol, gives rise to triterpenes, sterols, and most sesquiterpenes.

C5 isoprenoid biosynthesis, non-mevalonate pathway (module M00096, partly present):
(1) D-Glyceraldehyde 3-phosphate + Pyruvate <=> 1-Deoxy-D-xylulose 5-phosphate. Pyruvate + D-Glyceraldehyde 3-phosphate <=> 1-Deoxy-D-xylulose 5-phosphate + CO2 (R05636, EC 2.2.1.7). Catalysed by 1-deoxy-D-xylulose-5-phosphate synthase: Nwi_0633.
(2) 1-Deoxy-D-xylulose 5-phosphate => 2-C-Methyl-D-erythritol 4-phosphate. 2-C-Methyl-D-erythritol 4-phosphate + NADP+ <=> 1-Deoxy-D-xylulose 5-phosphate + NADPH + H+ (R05688, EC 1.1.1.267). Catalysed by 1-deoxy-D-xylulose-5-phosphate reductoisomerase: Nwi_1853.
(3) 2-C-Methyl-D-erythritol 4-phosphate => 4-(Cytidine 5'-diphospho)-2-C-methyl-D-erythritol. 2-C-Methyl-D-erythritol 4-phosphate + CTP <=> 4-(Cytidine 5'-diphospho)-2-C-methyl-D-erythritol + Diphosphate (R05633, EC 2.7.7.60). Catalysed by 2-C-methyl-D-erythritol 4-phosphate cytidylyltransferase / 2-C-methyl-D-erythritol 2,4-cyclodiphosphate synthase: Nwi_1442.
(4) 4-(Cytidine 5'-diphospho)-2-C-methyl-D-erythritol => 2-Phospho-4-(cytidine 5'-diphospho)-2-C-methyl-D-erythritol. 4-(Cytidine 5'-diphospho)-2-C-methyl-D-erythritol + ATP <=> 2-Phospho-4-(cytidine 5'-diphospho)-2-C-methyl-D-erythritol + ADP (R05634, EC 2.7.1.148). Catalysed by 4-diphosphocytidyl-2-C-methyl-D-erythritol kinase: Nwi_2593.
(5) 2-Phospho-4-(cytidine 5'-diphospho)-2-C-methyl-D-erythritol => 2-C-Methyl-D-erythritol 2,4-cyclodiphosphate. 2-Phospho-4-(cytidine 5'-diphospho)-2-C-methyl-D-erythritol <=> 2-C-Methyl-D-erythritol 2,4-cyclodiphosphate + CMP (R05637, EC 4.6.1.12). Catalysed by 2-C-methyl-D-erythritol 4-phosphate cytidylyltransferase / 2-C-methyl-D-erythritol 2,4-cyclodiphosphate synthase: Nwi_1442.
(6) 2-C-Methyl-D-erythritol 2,4-cyclodiphosphate => 1-Hydroxy-2-methyl-2-butenyl 4-diphosphate. 2-C-Methyl-D-erythritol 2,4-cyclodiphosphate + 2 Reduced ferredoxin <=> 1-Hydroxy-2-methyl-2-butenyl 4-diphosphate + H2O + 2 Oxidized ferredoxin (R08689, EC 1.17.7.1). Catalysed by (E)-4-hydroxy-3-methylbut-2-enyl-diphosphate synthase: Nwi_0494. Alternatively: 1-Hydroxy-2-methyl-2-butenyl 4-diphosphate + H2O + Oxidized flavodoxin <=> 2-C-Methyl-D-erythritol 2,4-cyclodiphosphate + Reduced flavodoxin (R10859, EC 1.17.7.3). Catalysed by (E)-4-hydroxy-3-methylbut-2-enyl-diphosphate synthase: Nwi_0494.
(7) 1-Hydroxy-2-methyl-2-butenyl 4-diphosphate => Isopentenyl diphosphate. 1-Hydroxy-2-methyl-2-butenyl 4-diphosphate + 2 Reduced ferredoxin + 2 H+ <=> Isopentenyl diphosphate + 2 Oxidized ferredoxin + H2O (R05884, EC 1.17.7.4). Catalysed by 4-hydroxy-3-methylbut-2-en-1-yl diphosphate reductase: Nwi_2266, Nwi_2689.
(8) Isopentenyl diphosphate <=> Dimethylallyl diphosphate. Reaction R01123. No gene is listed for this step.

C10-C20 isoprenoid biosynthesis, bacteria (module M00364, partly present):
(1) Dimethylallyl diphosphate + Isopentenyl diphosphate => Geranyl diphosphate. Dimethylallyl diphosphate + Isopentenyl diphosphate <=> Diphosphate + Geranyl diphosphate (R01658, EC 2.5.1.1). Catalysed by farnesyl diphosphate synthase: Nwi_0495.
(2) Geranyl diphosphate + Isopentenyl diphosphate => trans,trans-Farnesyl diphosphate. Geranyl diphosphate + Isopentenyl diphosphate <=> Diphosphate + trans,trans-Farnesyl diphosphate (R02003, EC 2.5.1.10). Catalysed by farnesyl diphosphate synthase: Nwi_0495.
(3) trans,trans-Farnesyl diphosphate + Isopentenyl diphosphate => Geranylgeranyl diphosphate. Reaction R02061. No gene is listed for this step.

Further reactions:
- Acetyl-CoA <=> Acetoacetyl-CoA. 2 Acetyl-CoA <=> CoA + Acetoacetyl-CoA (R00238, EC 2.3.1.16, 2.3.1.9). Catalysed by acetyl-CoA C-acetyltransferase: Nwi_0279, Nwi_2160, Nwi_2994, Nwi_3060.
- 1-Hydroxy-2-methyl-2-butenyl 4-diphosphate => Dimethylallyl diphosphate. Dimethylallyl diphosphate + 2 Oxidized ferredoxin + H2O <=> 1-Hydroxy-2-methyl-2-butenyl 4-diphosphate + 2 Reduced ferredoxin + 2 H+ (R08210, EC 1.17.7.4). Catalysed by 4-hydroxy-3-methylbut-2-en-1-yl diphosphate reductase: Nwi_2266, Nwi_2689.
- trans,trans-Farnesyl diphosphate => di-trans,poly-cis-Undecaprenyl diphosphate. trans,trans-Farnesyl diphosphate + 8 Isopentenyl diphosphate <=> di-trans,poly-cis-Undecaprenyl diphosphate + 8 Diphosphate (R06447, EC 2.5.1.31). Catalysed by undecaprenyl diphosphate synthase: Nwi_1855.
- trans,trans-Farnesyl diphosphate => all-trans-Octaprenyl diphosphate. trans,trans-Farnesyl diphosphate + 5 Isopentenyl diphosphate <=> all-trans-Octaprenyl diphosphate + 5 Diphosphate (R09248, EC 2.5.1.90). Catalysed by octaprenyl-diphosphate synthase: Nwi_2592.

Compounds on the reference map, across all species:
Pyruvate; Acetyl-CoA; D-Glyceraldehyde 3-phosphate; Isopentenyl diphosphate; Dimethylallyl diphosphate; Acetoacetyl-CoA; Geranyl diphosphate; Geranylgeranyl diphosphate; (S)-3-Hydroxy-3-methylglutaryl-CoA; (R)-Mevalonate; trans,trans-Farnesyl diphosphate; (R)-5-Phosphomevalonate; (2E,6E)-Farnesol; (R)-5-Diphosphomevalonate; all-trans-Hexaprenyl diphosphate; cis-1,4-Polyisoprene; 2-trans,6-trans-Farnesal; all-trans-Nonaprenyl diphosphate; all-trans-Octaprenyl diphosphate; all-trans-Heptaprenyl diphosphate; all-trans-Pentaprenyl diphosphate; Protein C-terminal S-farnesyl-L-cysteine; di-trans,poly-cis-Undecaprenyl diphosphate; Protein C-terminal S-farnesyl-L-cysteine methyl ester; Phytyl diphosphate; ditrans,polycis-Polyprenyl diphosphate; Polyprenol; 2-C-Methyl-D-erythritol 4-phosphate; 4-(Cytidine 5'-diphospho)-2-C-methyl-D-erythritol; 2-Phospho-4-(cytidine 5'-diphospho)-2-C-methyl-D-erythritol; 1-Deoxy-D-xylulose 5-phosphate; 2-C-Methyl-D-erythritol 2,4-cyclodiphosphate; 1-Hydroxy-2-methyl-2-butenyl 4-diphosphate; Isoprene; 2-cis,6-trans-Farnesyl diphosphate; all-trans-Decaprenyl diphosphate; trans,octacis-Decaprenyl diphosphate; Farnesylcysteine; 2-cis,6-cis-Farnesyl diphosphate; tritrans,heptacis-Undecaprenyl diphosphate; trans,polycis-Polyprenyl diphosphate; S-Farnesyl protein; trans,trans-Farnesyl phosphate; Isopentenyl phosphate; (R)-Mevalonate 3-phosphate; (R)-Mevalonate 3,5-bisphosphate; trans-Anhydromevalonate 5-phosphate

Related pathways:
- Glycolysis / Gluconeogenesis; Ubiquinone and other terpenoid-quinone biosynthesis; Cysteine and methionine metabolism; Carotenoid biosynthesis; Sesquiterpenoid and triterpenoid biosynthesis
